Pseudomonas sp. FP2034
======================

Carbohydrate-active enzymes of this genome, by CAZy family (locus or protein name [GenBank protein]).
Taxonomy ID: 2954085
Lineage: cellular organisms; Bacteria; Pseudomonadati; Pseudomonadota; Gammaproteobacteria; Pseudomonadales; Pseudomonadaceae; Pseudomonas; unclassified Pseudomonas
Glycoside Hydrolases (GH) in 30 proteins; GlycosylTransferases (GT) in 40 proteins; Polysaccharide Lyases (PL) in 4 proteins; Carbohydrate Esterases (CE) in 4 proteins; Auxiliary Activitys (AA) in 1 proteins; Carbohydrate-Binding Modules (CBM) in 9 proteins

GH3
  PSH92_09325 (NagZ) [WLH04005.1]
  PSH92_06765 (BglX) [WLH02571.1]
GH13
  PSH92_05110 (TreC) [WLH02249.1]
  PSH92_10115 (TreS) [WLH03205.1]
  PSH92_10110 [WLH03204.1]
  PSH92_13570 [WLH03851.1]
GH15
  PSH92_18975 [WLG99444.1]
GH19
  PSH92_20410 [WLG99713.1]
GH23
  PSH92_22650 (MltF) [WLH00131.1]
  PSH92_09260 [WLH03040.1]
  PSH92_08455 [WLH02887.1]
  PSH92_27240 [WLH00993.1]
GH23+CBM50+CBM50
  PSH92_15650 [WLG98823.1]
GH31
  PSH92_25390 [WLH00643.1]
GH32
  PSH92_11990 [WLH03554.1]
GH37
  PSH92_16035 (TreA) [WLG98897.1]
GH68
  PSH92_25055 [WLH00578.1]
GH73
  PSH92_07745 (FlgJ) [WLH02749.1]
GH77
  PSH92_13575 (MalQ) [WLH03852.1]
GH102
  PSH92_26650 [WLH00877.1]
GH103
  PSH92_24870 (MltB) [WLH00544.1]
  PSH92_24830 [WLH00538.1]
GH186
  PSH92_05260 [WLH02279.1]
  PSH92_02065 [WLH01679.1]
GHnc
  PSH92_19695 (MltG) [WLG99578.1]
  PSH92_24865 [WLH00543.1]
GT2
  PSH92_22490 [WLH00101.1]
  PSH92_02680 [WLH01797.1]
  PSH92_13790 [WLH03894.1]
  PSH92_10175 [WLH03215.1]
  PSH92_10170 [WLH03214.1]
  PSH92_08345 [WLH02866.1]
  PSH92_22855 (Alg8) [WLH04094.1]
  PSH92_02440 [WLH01751.1]
  PSH92_07765 [WLH02753.1]
  PSH92_00840 (PgaC) [WLH01447.1]
  PSH92_02070 (MdoH) [WLH01680.1]
GT2+GT2+GTnc
  PSH92_07760 [WLH02752.1]
GT2+GT4
  PSH92_07695 [WLH02740.1]
GT4
  PSH92_10185 [WLH03217.1]
  PSH92_22260 [WLH00057.1]
  PSH92_02675 [WLH01796.1]
  PSH92_23445 [WLH00280.1]
  PSH92_02655 [WLH01792.1]
  PSH92_02625 [WLH01786.1]
GT5
  PSH92_13585 (GlgA) [WLH03854.1]
GT9
  PSH92_02615 (WaaF) [WLH01784.1]
  PSH92_02620 (WaaC) [WLH01785.1]
GT19
  PSH92_05635 (LpxB) [WLH02353.1]
GT28
  PSH92_23005 (MurG) [WLH00198.1]
GT30
  PSH92_02745 (WaaA) [WLH01810.1]
GT35
  PSH92_01945 [WLH01656.1]
GT44
  PSH92_03325 [WLH01917.1]
GT51
  PSH92_23995 (MrcB) [WLH00382.1]
  PSH92_26930 (MtgA) [WLH00933.1]
  PSH92_02225 [WLH01709.1]
GT104
  PSH92_08550 (EarP) [WLH02905.1]
GT119
  PSH92_24875 (RodA) [WLH04109.1]
  PSH92_23010 (FtsW) [WLH04097.1]
GT121
  PSH92_10180 [WLH03216.1]
  PSH92_02685 [WLH01798.1]
GTnc
  PSH92_08325 [WLH02862.1]
  PSH92_13140 [WLH03774.1]
  PSH92_14860 [WLG98670.1]
PL5
  PSH92_22885 [WLH00175.1]
PL7
  PSH92_26565 [WLH00860.1]
  PSH92_17650 [WLG99204.1]
  PSH92_26570 [WLH00861.1]
CE4
  PSH92_20665 (PuuE) [WLG99760.1]
CE4+GH153
  PSH92_00835 (PgaB) [WLH01446.1]
CE9
  PSH92_22620 (NagA) [WLH00125.1]
CE11
  PSH92_22975 (LpxC) [WLH00192.1]
AA10+CBM73
  PSH92_02285 (GbpA) [WLH01721.1]
CBM48+GH13
  PSH92_10120 (GlgB) [WLH03206.1]
  PSH92_13580 (TreZ) [WLH03853.1]
  PSH92_13560 (GlgX) [WLH03849.1]
CBM50
  PSH92_02895 [WLH01838.1]
  PSH92_01550 (LysM) [WLH01582.1]
  PSH92_00360 [WLH01360.1]
  PSH92_05720 [WLH02370.1]